# Two-component system - Mesomycoplasma ovipneumoniae
KEGG pathway moe02020
Organism: Mesomycoplasma ovipneumoniae (Prokaryotes > Bacteria > Mycoplasmatota > Mesomycoplasma)
Projected from a reference pathway through KEGG orthologs, so not all of it need apply to this organism.
Only part of this genome's gene assignments is listed here.
Class: Environmental Information Processing > Signal transduction

Genes
  MCYN0001 (NCTC10151_00016): chromosomal replication initiator protein [K02313]
